Isopentenyl diphosphate biosynthesis via mevalonate pathway in Oryza rufipogon

Class: Isoprenoid biosynthesis. Proteins placed by automatic annotation (unreviewed entries).

Sub-pathway: isopentenyl diphosphate from (R)-mevalonate
Step 1 of 3: mevalonate kinase (EC 2.7.1.36). Genes: ORUFI08G04770 (A0A0E0QEW6), ORUFI10G06310 (A0A0E0QXL7)
  (R)-mevalonate + ATP = (R)-5-phosphomevalonate + ADP + H(+) [RHEA:17065]

Not placed at a step:
Other members. Genes: ORUFI03G11110 (A0A0E0NSJ8)
